Pathway: Acarbose and validamycin biosynthesis - Flavobacterium capsici
KEGG pathway fcj00525
Organism: Flavobacterium capsici (Prokaryotes > Bacteria > Bacteroidota > Flavobacterium)
Projected from a reference pathway through KEGG orthologs, so not all of it need apply to this organism.
Only part of this genome's gene assignments is listed here.
Class: Metabolism > Biosynthesis of other secondary metabolites

## Reactions
D-Glucose 1-phosphate => dTDP-glucose. dTTP + D-Glucose 1-phosphate <=> Diphosphate + dTDP-glucose (R02328, EC 2.7.7.24). Catalysed by glucose-1-phosphate thymidylyltransferase: rfbA (RN605_10185), RN605_10390.
dTDP-glucose => dTDP-4-oxo-6-deoxy-D-glucose. dTDP-glucose <=> dTDP-4-oxo-6-deoxy-D-glucose + H2O (R06513, EC 4.2.1.46). Catalysed by dTDP-glucose 4,6-dehydratase: RN605_10260, rfbB (RN605_13085).
